Lipoteichoic acid biosynthesis in Lactobacillus porci

Class: Cell wall biogenesis. Proteins placed by automatic annotation (unreviewed entries).

Other members. Genes: dltD (FYJ62_09870, A0A6A8MGC8), dltB (FYJ62_09860, A0A6A8MGQ0), dltC (FYJ62_09865, A0A6A8MGQ1)
